Receptor: Os07g0645000
Organism: Oryza sativa Japonica Group

Ligands in cell-cell communication lists:
Os04g0176400: listed by PlantPhoneDB; from orthologs
Os09g0533900 (Endoglucanase 24): listed by PlantPhoneDB; from orthologs
Os10g0101100: listed by PlantPhoneDB; from orthologs
Os11g0460800: listed by PlantPhoneDB; from orthologs
Q8W3C8: listed by PlantPhoneDB; from orthologs